OR4N4
Organism: Homo sapiens
Evidence: text mining, prediction, high-throughput screens or automatic expansion of pathway diagrams; not curated as such by hand
Identifier: Q8N0Y3
Protein name: Olfactory receptor 4N4

Text-mined or predicted regulation:
Transcription factors without a cited paper, each regulates transcription of OR4N4: CTCF, EGR1, TFAP2C [PAZAR, DoRothEA confidence D]